reactive oxygen species degradation in Chordaria linearis
Subsystem of 16bestgem Chordaria linearis, a genome-scale metabolic model of Chordaria linearis. It holds 4 reactions and 47 genes.

reaction | equation | compartment | EC | gene rule | PMID
hydrogen-peroxide:hydrogen-peroxide oxidoreductase | 2 hydrogen peroxide => 2 H2O + dioxygen | cytosol | - | (C_linearis_contig11_1195_1 and C_linearis_contig11_1196_1) or (C_linearis_contig7_14455_1) or (C_linearis_contig116_1675_1 and C_linearis_contig66_13885_1) or (C_linearis_contig5_11736_1) or (C_linearis_contig32_8514_1) or (C_linearis_contig66_13885_1) or (C_linearis_contig5_11724_1) or (C_linearis_contig5_11738_1) or (C_linearis_contig11_1195_1) or (C_linearis_contig33_8638_1) or (C_linearis_contig5_11723_1) or (C_linearis_contig11_1196_1) or (C_linearis_contig33_8639_1) or (C_linearis_contig116_1675_1) or (C_linearis_contig34_8866_1) or (C_linearis_contig33_8638_1 and C_linearis_contig33_8639_1) or (C_linearis_contig5_11737_1) | -
glutathione peroxidase | 2 glutathione + hydrogen peroxide => glutathione disulfide + 2 H2O | cytosol | - | (C_linearis_contig107_1052_1) or (C_linearis_contig9_16466_1) or (C_linearis_contig87_16319_1) or (C_linearis_contig122_2092_1) or (C_linearis_contig52_12159_1) or (C_linearis_contig8_15613_1) or (C_linearis_contig21_5512_1) or (C_linearis_contig49_11411_1) or (C_linearis_contig49_11410_1) or (C_linearis_contig86_16201_1) or (C_linearis_contig45_10944_1) or (C_linearis_contig21_5512_1 and C_linearis_contig8_15613_1) or (C_linearis_contig21_5512_1 and C_linearis_contig49_11410_1 and C_linearis_contig8_15613_1) or (C_linearis_contig107_1051_1) or (C_linearis_contig15_3264_1) or (C_linearis_contig107_1051_1 and C_linearis_contig107_1052_1) or (C_linearis_contig131_2608_1) or (C_linearis_contig107_1053_1) or (C_linearis_contig46_11034_1) or (C_linearis_contig4_10071_1) or (C_linearis_contig39_9723_1) or (C_linearis_contig12_1828_1 and C_linearis_contig12_1827_1) or (C_linearis_contig54_12377_1) or (C_linearis_contig16_3786_1) or (C_linearis_contig37_9370_1) | -
Fenton reaction | hydrogen peroxide + Fe2+ => hydroxyl radical + OH- + Fe3+ | cytosol | - | - | -
Superoxide:superoxide oxidoreductase | 2 superoxide + 2 H+ => hydrogen peroxide + dioxygen | cytosol | - | (C_linearis_contig27_6952_1) or (C_linearis_contig10_572_1) or (C_linearis_contig44_10833_1 and C_linearis_contig68_14186_1 and C_linearis_contig44_10834_1 and C_linearis_contig44_10828_1) or (C_linearis_contig76_15208_1) or (C_linearis_contig18_4329_1) or (C_linearis_contig44_10833_1 and C_linearis_contig44_10834_1 and C_linearis_contig44_10828_1) or (C_linearis_contig68_14186_1) or (C_linearis_contig21_5300_1) or (C_linearis_contig8_15539_1) | -

Genes: C_linearis_contig11_1195_1, C_linearis_contig11_1196_1, C_linearis_contig7_14455_1, C_linearis_contig116_1675_1, C_linearis_contig66_13885_1, C_linearis_contig5_11736_1, C_linearis_contig32_8514_1, C_linearis_contig5_11724_1, C_linearis_contig5_11738_1, C_linearis_contig33_8638_1, C_linearis_contig5_11723_1, C_linearis_contig33_8639_1, C_linearis_contig34_8866_1, C_linearis_contig5_11737_1, C_linearis_contig107_1052_1, C_linearis_contig9_16466_1, C_linearis_contig87_16319_1, C_linearis_contig122_2092_1, C_linearis_contig52_12159_1, C_linearis_contig8_15613_1, C_linearis_contig21_5512_1, C_linearis_contig49_11411_1, C_linearis_contig49_11410_1, C_linearis_contig86_16201_1, C_linearis_contig45_10944_1, C_linearis_contig107_1051_1, C_linearis_contig15_3264_1, C_linearis_contig131_2608_1, C_linearis_contig107_1053_1, C_linearis_contig46_11034_1, C_linearis_contig4_10071_1, C_linearis_contig39_9723_1, C_linearis_contig12_1828_1, C_linearis_contig12_1827_1, C_linearis_contig54_12377_1, C_linearis_contig16_3786_1, C_linearis_contig37_9370_1, C_linearis_contig27_6952_1, C_linearis_contig10_572_1, C_linearis_contig44_10833_1, C_linearis_contig68_14186_1, C_linearis_contig44_10834_1, C_linearis_contig44_10828_1, C_linearis_contig76_15208_1, C_linearis_contig18_4329_1, C_linearis_contig21_5300_1, C_linearis_contig8_15539_1